Organism: Schrenkiella parvula
Source: MapMan bin assignment (PLAZA 5.0)

Genes assigned to this bin (5):
Sp1g16670, Sp5g00800, Sp5g29540, Sp6g02410, Sp6g35180

MapMan bin: Cell wall organisation > hemicellulose > xyloglucan > biosynthesis > 1,6-alpha-xylosyltransferase (XXT)
Identifier: 21.2.1.1.2
Parent bin: Cell wall organisation > hemicellulose > xyloglucan > biosynthesis
